A KEGG organism pathway
Organism: Candidatus Fluviicola riflensis (Prokaryotes > Bacteria > Bacteroidota > Fluviicola)
Projected from a reference pathway through KEGG orthologs, so not all of it need apply to this organism.

[Genes]
  CHH17_14080: phosphopyruvate hydratase [K01689; EC 4.2.1.11]
  CHH17_05710: polyribonucleotide nucleotidyltransferase [K00962; EC 2.7.7.8]
  CHH17_00335: DEAD/DEAH box helicase [K11927; EC 5.6.2.7]
  CHH17_03925: RNA helicase [K11927; EC 5.6.2.7]
  CHH17_11070: RNA helicase [K11927; EC 5.6.2.7]
  CHH17_11495: ATP-dependent RNA helicase [K11927; EC 5.6.2.7]
  CHH17_17875: DEAD/DEAH box helicase [K11927; EC 5.6.2.7]
  rnr (CHH17_18685): ribonuclease R [K12573; EC 3.1.13.1]
  CHH17_07835: ATP-dependent RNA helicase [K05592; EC 5.6.2.7]
  CHH17_07985: hypothetical protein [K03654; EC 5.6.2.4]
  recQ (CHH17_14640): DNA helicase RecQ [K03654; EC 5.6.2.4]
  CHH17_07490: transcription termination factor Rho [K03628]
  rny (CHH17_01895): ribonuclease Y [K18682; EC 3.1.-.-]
  pfkA (CHH17_03305): 6-phosphofructokinase [K00850; EC 2.7.1.11]
  CHH17_11520: molecular chaperone DnaK [K04043]
  groL (CHH17_02670): chaperonin GroEL [K04077; EC 5.6.1.7]
  ppk1 (CHH17_18285): polyphosphate kinase 1 [K00937; EC 2.7.4.1]

This pathway is RNA degradation - Candidatus Fluviicola riflensis.
KEGG pathway flu03018
Class: Genetic Information Processing > Folding, sorting and degradation
